Regulon: LOC106332721 targets (part 3 of 3)
Species: Brassica oleracea
Database: PlantRegMap

Genes with the motif in their promoter, continued:
LOC106326767, LOC106315214, LOC106302939, LOC106338893, LOC106320456, LOC106323021, LOC106343254, LOC106325680, LOC106324722, LOC106341710, LOC106301903, LOC106295345, LOC106322651, LOC106308634, LOC106295160, LOC106294993, LOC106337447, LOC106333857, LOC106323259, LOC106331029, LOC106335923, LOC106337886, LOC106318319, LOC106320483, LOC106316598,
LOC106326562, TRNAQ-CUG, LOC106295260, LOC106342829, LOC106299563, LOC106293755, LOC106335249, LOC106331089, LOC106321132, LOC106298618, LOC106299653, LOC106308201, LOC106296706, LOC106309330, LOC106318459, LOC106295283, LOC106313193, LOC106342936, LOC106339521, LOC106313974, LOC106303323, LOC106294201, LOC106338401, LOC106292647, LOC106314916,
LOC106313450, LOC106305168, LOC106324121, LOC106333983, LOC106328526, LOC106337284, LOC106297716, LOC106301457, LOC106300239, LOC106342463, LOC106306588, LOC106308858, LOC106317201, LOC106324400, LOC106302971, LOC106322088, LOC106297515, LOC106312277, LOC106309603, LOC106319258, LOC106333840, LOC106307948, LOC106304768, LOC106303269, LOC106327616,
LOC106339043, LOC106333787, LOC106335083, LOC106294807, LOC106338933, LOC106301299, LOC106306081, LOC106342796, LOC106327292, LOC106314900, LOC106332893, LOC106304131, LOC106312438, LOC106335501, LOC106326176, LOC106318998, LOC106331058, LOC106330262, LOC106343252, LOC106295935, LOC106330696, LOC106337281, LOC106296178, LOC106314621, LOC106330441,
LOC106293088, LOC106302719, orf119, LOC106307480, LOC106312885, LOC106301077, LOC106306697, LOC106329596, LOC106305438, LOC106300589, LOC106335166, LOC106315608, LOC106307751, LOC106300063, LOC106343815, LOC106312255, LOC106320973, LOC106332256, LOC106293762, LOC106295363, LOC106296381, LOC106324745, LOC106321312, LOC106299915, LOC106314441,
LOC106307995, LOC106295317, LOC106317269, LOC106321588, LOC106335828, LOC106339204, LOC106315238, LOC106298879, LOC106311280, LOC106318162, LOC106301237, LOC106343637, LOC106307854, LOC106300094, LOC106293563, LOC106320353, LOC106313466, LOC106309423, LOC106338170, LOC106293235, LOC106329831, LOC106305453, LOC106314562, LOC106334803, LOC106330705,
LOC106300326, LOC106319212, LOC106296508, LOC106323298, LOC106314588, LOC106341986, LOC106319762, LOC106342339, LOC106295309, LOC106329999, LOC106306550, LOC106321732, LOC106299978, LOC106324717, LOC106295195, LOC106311411, LOC106314255, LOC106309239, LOC106327955, LOC106301052, LOC106304266, LOC106292775, LOC106302833, LOC106308988, LOC106311454,
LOC106326833, LOC106328492, LOC106298401, LOC106313022, LOC106334965, LOC106299968, LOC106334975, LOC106320487, LOC106292462, LOC106337947, LOC106320679, LOC106342304, LOC106304793, LOC106292208, LOC106312539, LOC106292423, LOC106321106, LOC106324463, LOC106337883, LOC106305935, LOC106336075, LOC106293021, LOC106309074, LOC106331791, LOC106294463,
LOC106340077, LOC106344644, LOC106304895, LOC106308819, TRNAG-GCC, LOC106345016, LOC106296015, LOC106308880, LOC106324347, LOC106322618, LOC106320791, LOC106330562, LOC106343374, LOC106303863, LOC106333566, LOC106303322, LOC106302525, LOC106335454, LOC106326494, LOC106320021, LOC106335629, LOC106299114, LOC106314917, LOC106308325, LOC106319125,
LOC106310686, LOC106307003, LOC106315817, LOC106331388, ccmFN1, LOC106344787, LOC106320204, LOC106324240, LOC106334891, LOC106338072, LOC106309596, LOC106292860, LOC106341434, LOC106326768, LOC106295197, LOC106325085, LOC106327660, LOC106313460, LOC106297254, LOC106306876, LOC106337860, LOC106313401, LOC106309343, LOC106337822, LOC106319504,
LOC106309816, LOC106330932, LOC106328693, LOC106330543, LOC106304578, TRNAW-CCA, LOC106334758, LOC106319319, LOC106324216, LOC106329715, LOC106344795, LOC106309647, LOC106295441, LOC106342215, LOC106292663, LOC106323588, LOC106311363, LOC106308529, LOC106302053, LOC106316272, LOC106313634, LOC106329738, LOC106319229, LOC106294802, LOC106305844,
LOC106332443, LOC106309521, LOC106309939, LOC106329207, LOC106324403, LOC106323056, LOC106305887, LOC106320497, LOC106307918, LOC106319589, LOC106313418, LOC106336055, LOC106305161, LOC106328034, LOC106336839, LOC106336638, LOC106300132, LOC106327750, LOC106329810, LOC106323908, LOC106324646, LOC106333528, LOC106336305, LOC106332172, LOC106319311,
LOC106329240, LOC106303312, LOC106312994, LOC106315918, LOC106338478, LOC106303456, LOC106299866, LOC106322909, LOC106306288, LOC106336463, LOC106294521, LOC106294886, LOC106305762, LOC106341052, LOC106323163, LOC106321439, LOC106294408, LOC106301564, LOC106292328, LOC106319083, LOC106295412, LOC106321483, LOC106298830, LOC106314868, LOC106307619,
LOC106299486, LOC106337271, LOC106322928, LOC106338742, LOC106307993, LOC106295381, LOC106332328, LOC106336610, LOC106308038, LOC106341899, LOC106334081, LOC106296869, LOC106313746, LOC106340712, LOC106324136, LOC106318936, LOC106332196, LOC106297854, LOC106316208, LOC106309797, LOC106305142, LOC106299716, LOC106298084, LOC106326740, LOC106336597,
LOC106311668, LOC106344282, LOC106314300, LOC106326393, LOC106333744, LOC106344506, LOC106340702, LOC106338746, LOC106326451, LOC106336175, LOC106319549, LOC106328390, LOC106333390, LOC106298953, LOC106306894, LOC106323520, LOC106309004, LOC106298718, LOC106322043, LOC106297391, LOC106295760, LOC106306800, LOC106317742, LOC106336776, LOC106326487,
LOC106335334, LOC106293031, LOC106313301, LOC106299571, LOC106323606, LOC106307118, LOC106308083, LOC106303398, LOC106326126, LOC106333863, LOC106306636, LOC106306955, LOC106322302, LOC106315736, LOC106328406, LOC106294229, LOC106312153, LOC106345026, LOC106308389, LOC106307192, LOC106320565, LOC106317258, LOC106323144, LOC106302055, LOC106328316,
LOC106332209, LOC106339979, LOC106325922, LOC106299908, LOC106300930, LOC106339097, LOC106295906, LOC106309792, LOC106321854, LOC106299420, LOC106297683, LOC106306898, LOC106343580, LOC106301536, LOC106295791, LOC106324153, LOC106317213, LOC106324755, LOC106337011, LOC106304122, LOC106341823, LOC106294703, LOC106320202, LOC106338554, LOC106344457,
LOC106294558, LOC106295668, LOC106303258, LOC106312095, LOC106303783, LOC106295884, LOC106305535, LOC106293043, LOC106305668, LOC106319168, LOC106308281, LOC106324218, LOC106324882, LOC106298085, LOC106316067, LOC106309090, LOC106319812, LOC106296569, LOC106309558, LOC106303642, LOC106305765, LOC106318680, LOC106343118, LOC106320239, LOC106343430,
LOC106328363, LOC106301619, LOC106342401, LOC106331813, LOC106307653, LOC106303970, LOC106308732, LOC106342024, LOC106339811, LOC106323997, LOC106331691, LOC106315008, LOC106315878, LOC106339677, TRNAS-CGA, LOC106315773, LOC106301795, LOC106331506, LOC106336566, LOC106343970, TRNAE-UUC, LOC106306525, LOC106339891, LOC106298151, LOC106337118,
LOC106325520, LOC106315380, LOC106300450, LOC106319312, LOC106338991, LOC106339435, LOC106321825, LOC106303565, LOC106294437, LOC106327077, LOC106292801, LOC106297589, LOC106345041, LOC106324103, LOC106331492, LOC106341783, LOC106299580, LOC106312367, LOC106332473, LOC106308033, LOC106301458, LOC106295329, LOC106342531, LOC106342864, LOC106306688,
LOC106317633, LOC106293624, LOC106335323, LOC106326555, LOC106316302, LOC106314804, LOC106315729, LOC106307087, LOC106332058, LOC106330283, LOC106313381, LOC106336551, LOC106331490, LOC106307941, LOC106337911, LOC106301656, LOC106323125, LOC106319858, LOC106309014, LOC106293723, LOC106299134, LOC106309729, LOC106305893, LOC106315946, LOC106315756,
LOC106296044, LOC106317520, LOC106315590, LOC106325481, LOC106297400, LOC106340551, LOC106293006, LOC106292167, LOC106326976, LOC106321665, LOC106334249, LOC106294755, LOC106307096, LOC106344021, LOC106303273, LOC106308425, LOC106315209, LOC106307690, LOC106315708, LOC106310512, LOC106319485, LOC106301374, LOC106294464, LOC106307699, LOC106329623,
LOC106300361, LOC106320339, LOC106292196, LOC106311603, LOC106300386, LOC106306605, LOC106318865, LOC106337636, LOC106337484, TRNAL-CAA, LOC106309045, LOC106292302, LOC106343602, LOC106297145, LOC106321193, LOC106329936, LOC106300282, LOC106320222, LOC106327951, LOC106338976, LOC106319038, LOC106326621, LOC106295454, LOC106299573, LOC106302784,
LOC106306153, LOC106309574, LOC106311485, LOC106333804, LOC106315307, LOC106331362, LOC106336272, LOC106334588, LOC106322784, LOC106296434, LOC106318965, LOC106332560, LOC106302932, LOC106319210, LOC106331593, LOC106294593, LOC106309713, LOC106343086, LOC106341543, LOC106293829, LOC106300523, LOC106323833, LOC106338152, LOC106342494, LOC106314073,
LOC106304531, LOC106344925, LOC106313538, LOC106300304, LOC106309767, LOC106308029, LOC106314882, LOC106317572, LOC106330571, LOC106302997, LOC106327848, LOC106343869, LOC106344546, LOC106317655, LOC106307935, LOC106332608, LOC106327882, LOC106330695, LOC106343438, LOC106331129, LOC106307129, LOC106292990, LOC106292404, LOC106342720, LOC106322166,
LOC106343826, LOC106303302, LOC106309687, LOC106324939, LOC106315229, LOC106332594, LOC106320960, LOC106330452, LOC106314536, LOC106329080, LOC106301078, LOC106293409, LOC106295391, LOC106310091, LOC106293653, LOC106302802, LOC106318810, LOC106314322, LOC106339468, LOC106331491, LOC106341870, LOC106335866, LOC106320896, LOC106313167, LOC106302065,
LOC106329773, LOC106345112, LOC106322026, LOC106297717, LOC106330787, LOC106294543, LOC106330475, LOC106336618, LOC106310949, LOC106330723, LOC106314974, LOC106297711, LOC106318710, LOC106314933, LOC106294175, LOC106342496, LOC106319451, LOC106320302, LOC106332071, LOC106318932, LOC106318770, LOC106331675, LOC106302635, LOC106308895, TRNAT-UGU,
LOC106331122, LOC106314602, LOC106292203, LOC106294805, LOC106311074, LOC106322059, LOC106310134, LOC106304839, LOC106327681, LOC106341182, LOC106333658, LOC106339265, LOC106325006, LOC106297130, LOC106300037, LOC106307143, LOC106298437, LOC106332409, LOC106336976, LOC106326999, LOC106329798, LOC106312414, LOC106338758, LOC106318540, LOC106320090,
LOC106300574, LOC106293534, LOC106343937, LOC106298031, LOC106315033, LOC106308572, LOC106327213, LOC106331971, LOC106313415, LOC106312774, LOC106292233, LOC106326057, LOC106314708, LOC106325121, LOC106333690, LOC106327098, LOC106320372, LOC106317259, LOC106324207, LOC106309013, LOC106332907, LOC106295835, LOC106319848, LOC106341502, LOC106307384,
LOC106328143, LOC106328182, LOC106315345, LOC106326026, LOC106303489, LOC106295763, LOC106292791, LOC106295502, LOC106301942, LOC106324263, LOC106339640, LOC106300625, LOC106317977, LOC106317750, LOC106342801, LOC106331686, LOC106308055, LOC106298566, LOC106301372, LOC106324567, LOC106316559, LOC106309284, LOC106319849, LOC106292181, LOC106300338,
LOC106342949, LOC106301958, LOC106315803, LOC106331175, LOC106325591, LOC106295857, LOC106320552, LOC106296038, LOC106343368, LOC106318994, LOC106301469, LOC106326972, LOC106329264, LOC106293830, LOC106299001, LOC106317870, LOC106313648, LOC106338203, LOC106292715, LOC106335760, LOC106294472, LOC106311242, LOC106307410, LOC106322428, LOC106315869,
LOC106313805, LOC106330989, LOC106296562, LOC106305713, LOC106335064, LOC106340109, LOC106333941, LOC106299131, LOC106294787, LOC106307256, LOC106315133, LOC106331717, LOC106341230, LOC106316597, LOC106300305, LOC106312137, LOC106320416, LOC106311209, LOC106338455, LOC106311735, LOC106317726, LOC106315398, LOC106294098, LOC106315959, LOC106336462,
LOC106339452, LOC106299797, LOC106342091, LOC106299363, LOC106293373, LOC106301113, LOC106330547, LOC106321288, LOC106323980, LOC106304420, LOC106295004, LOC106322995, LOC106344909, LOC106327779, LOC106307056, LOC106296635, TRNAH-GUG, LOC106330986, LOC106300164, LOC106296981, LOC106326330, LOC106315068, LOC106340975, LOC106294322, LOC106302883,
LOC106329735, LOC106292555, LOC106307680, LOC106308527, LOC106337277, LOC106294425, LOC106303226, LOC106302809, LOC106302949, LOC106319691, LOC106302239, LOC106328421, LOC106319345, LOC106344589, LOC106320394, LOC106342697, LOC106316459, LOC106314532, LOC106300121, LOC106307946, LOC106292433, LOC106310698, LOC106310652, LOC106298071, LOC106304100,
LOC106310099, LOC106323737, LOC106338238, LOC106317448, LOC106330058, LOC106299317, LOC106302946, LOC106293882, LOC106326409, LOC106330639, LOC106293676, LOC106310074, LOC106320547, LOC106341477, LOC106324182, LOC106319729, LOC106315152, LOC106308025, LOC106295071, LOC106300494, LOC106344736, LOC106301687, LOC106332824, LOC106341561, LOC106333067,
LOC106326975, LOC106301231, LOC106293900, LOC106330865, LOC106305735, LOC106326354, LOC106311007, LOC106339454, LOC106315284, trnY, LOC106294220, LOC106331001, LOC106309056, LOC106298227, LOC106300561, LOC106308604, LOC106320817, LOC106323932, LOC106321815, LOC106319893, LOC106326410, LOC106324232, LOC106323003, LOC106316133, LOC106320537,
LOC106303506, LOC106332315, LOC106311933, LOC106334966, LOC106294544, LOC106293232, LOC106321402, LOC106333003, LOC106299484, LOC106293186, LOC106302627, LOC106332752, LOC106292548, LOC106313144, LOC106310843, LOC106301144, LOC106319792, LOC106297607, LOC106338850, LOC106336110, LOC106332254, LOC106317836, LOC106338921, LOC106296203, LOC106317408,
LOC106318722, LOC106317402, LOC106319150, LOC106326735, LOC106304742, LOC106341874, LOC106315136, LOC106333940, LOC106316534, LOC106314862, LOC106302604, LOC106341814, LOC106325774, LOC106308322, LOC106303220, LOC106304864, LOC106305761, LOC106294662, LOC106331348, LOC106327953, LOC106341723, LOC106329620, LOC106338062, LOC106322215, LOC106320385,
LOC106292298, LOC106299917, LOC106326037, LOC106311260, LOC106328080, LOC106341408, LOC106316808, LOC106301484, LOC106317556, LOC106300593, LOC106298408, LOC106316661, LOC106341898, LOC106327517, LOC106335550, LOC106294213, LOC106292245, LOC106315585, LOC106304680, LOC106335122, LOC106310857, LOC106296929, LOC106327128, LOC106320346, LOC106325272,
LOC106306796, LOC106304872, LOC106324544, LOC106329615, LOC106343961, LOC106298883, LOC106312877, LOC106318886, LOC106323583, LOC106305237, LOC106344535, LOC106337172, LOC106324019, LOC106324925, LOC106326439, LOC106343494, LOC106314819, LOC106295277, LOC106297867, LOC106338912, LOC106335094, LOC106293494, LOC106316052, LOC106329397, LOC106300946,
LOC106318017, LOC106317223, LOC106334793, LOC106327903, LOC106311642, LOC106305092, LOC106311297, LOC106325138, LOC106337396, LOC106311322, LOC106294644, LOC106308525, LOC106336063, LOC106330233, LOC106332168, LOC106293015, LOC106319781, LOC106306547, LOC106336151, LOC106335276, LOC106313908, LOC106310148, LOC106324465, LOC106304022, LOC106342146,
LOC106332821, LOC106339465, LOC106335085, LOC106317385, LOC106310653, LOC106315571, LOC106314149, LOC106295429, LOC106329025, LOC106298939, LOC106300414, LOC106330982, LOC106298380, LOC106299728, LOC106299758, LOC106303862, LOC106293072, LOC106338597, LOC106306477, LOC106324434, LOC106307558, LOC106325675, LOC106335272, LOC106310794, LOC106319281,
LOC106341377, LOC106338510, LOC106302991, LOC106297209, LOC106320620, LOC106297315, LOC106317935, LOC106337366, LOC106294647, LOC106315989, LOC106330522, LOC106328438, LOC106312543, LOC106310129, LOC106330559, LOC106342861, LOC106335817, LOC106333252, LOC106313008, LOC106303318, LOC106299595, LOC106340543, LOC106333247, LOC106294453, LOC106330451,
LOC106332342, LOC106339750, LOC106304109, LOC106320410, LOC106309202, LOC106333337, LOC106309177, LOC106341402, LOC106298597, LOC106329315, LOC106298843, LOC106312637, LOC106306469, LOC106343271, LOC106315406, LOC106299046, LOC106327015, LOC106316487, LOC106302569, LOC106321606, LOC106333576, LOC106302765, LOC106300293, LOC106294959, LOC106309195,
LOC106337450, LOC106333358, LOC106295709, LOC106342208, LOC106336418, LOC106321272, LOC106302098, LOC106338901, LOC106315848, LOC106295120, LOC106307338, LOC106338366, LOC106312453, LOC106295513, LOC106305575, LOC106335280, LOC106343588, LOC106342378, LOC106299523, LOC106303748, LOC106314075, LOC106303044, LOC106321471, LOC106312423, LOC106335098,
LOC106326385, LOC106335297, LOC106305636, LOC106323154, LOC106332144, LOC106330747, LOC106343817, LOC106322497, LOC106296552, LOC106331149, LOC106301867, LOC106314626, LOC106308446, LOC106304063, LOC106341705, LOC106300444, LOC106297333, LOC106338720, LOC106329297, LOC106322633, LOC106307584, LOC106327592, LOC106296614, LOC106323423, LOC106298407,
LOC106304963, LOC106329418, LOC106342113, LOC106321189, LOC106322841, LOC106316093, LOC106295724, LOC106341584, LOC106297469, LOC106319782, LOC106339562, LOC106300604, LOC106312256, LOC106318013, LOC106308691, LOC106327368, LOC106326986, LOC106345036, LOC106309307, LOC106294170, LOC106341773, LOC106328895, LOC106297351, LOC106336877, LOC106294237,
LOC106310092, LOC106332767, LOC106305253, LOC106323975, LOC106313547, LOC106329482, LOC106311936, LOC106294366, LOC106294781, LOC106335290, LOC106335020, LOC106308760, LOC106312437, LOC106294005, LOC106329825, LOC106327610, LOC106297324, LOC106326068, LOC106300145, LOC106337836, LOC106334578, LOC106317288, LOC106338791, LOC106297892, LOC106334579,
LOC106318516, LOC106306268, LOC106319821, LOC106328188, LOC106321095, LOC106307841, LOC106323531, LOC106341486, LOC106306713, LOC106294136, LOC106327392, LOC106317741, LOC106338167, LOC106335472, LOC106342029, LOC106301069, LOC106315649, LOC106292898, LOC106297349, LOC106307198, LOC106343725, LOC106338414, LOC106331516, LOC106334870, LOC106326442,
LOC106311120, LOC106344638, LOC106326269, LOC106330560, LOC106304850, LOC106299634, LOC106338413, LOC106292625, LOC106334282, LOC106325154, LOC106292838, nad4L, LOC106315373, LOC106332710, LOC106341144, LOC106307554, LOC106334139, LOC106338222, LOC106332361, LOC106320118, LOC106323828, LOC106320910, LOC106310592, LOC106297494, LOC106342616,
LOC106317628, LOC106294447, LOC106309311, LOC106294502, LOC106293047, LOC106336364, LOC106299822, LOC106343811, LOC106331370, LOC106333284, LOC106341531, LOC106312817, LOC106338662, LOC106305695, LOC106326626, LOC106345142, LOC106304719, LOC106337409, LOC106322445, LOC106338271, LOC106292341, LOC106307277, LOC106312249, LOC106301493, LOC106333580,
LOC106317120, LOC106327108, LOC106320240, LOC106324915, LOC106318523, LOC106336026, LOC106310790, LOC106338870, LOC106334876, LOC106328825, LOC106327270, LOC106323319, LOC106329686, LOC106335027, LOC106327303, LOC106316120, LOC106300234, LOC106329872, LOC106338637, LOC106327179, LOC106320733, LOC106339120, LOC106293884, LOC106333117, LOC106293471,
LOC106331431, LOC106320990, LOC106318567, LOC106341430, LOC106322472, LOC106313058, LOC106338183, LOC106293992, LOC106337824, LOC106317499, LOC106323550, LOC106335497, LOC106326203, LOC106331142, LOC106296761, LOC106322701, LOC106336267, LOC106294562, LOC106341281, LOC106318867, LOC106332147, LOC106313297, LOC106339256, LOC106338396, LOC106309485,
LOC106331987, LOC106303707, LOC106344119, LOC106332677, LOC106309964, LOC106341935, LOC106336748, LOC106313339, LOC106334304, LOC106333073, LOC106310153, LOC106339162, LOC106311868, LOC106301624, LOC106330692, LOC106338971, LOC106338805, LOC106308472, LOC106309103, LOC106297036, LOC106311715, LOC106323642, LOC106328547, LOC106296344, LOC106307177,
LOC106314749, LOC106306730, LOC106324215, LOC106321311, LOC106305195, LOC106294757, LOC106334437, LOC106335471, LOC106314117, LOC106314927, LOC106332155, LOC106308346, LOC106339688, LOC106300307, TRNAR-ACG, LOC106308351, LOC106335608, LOC106331324, LOC106299461, LOC106310046, LOC106333329, LOC106297696, LOC106315317, LOC106318739, LOC106327380,
LOC106321729, LOC106309639, LOC106306455, LOC106295069, LOC106302979, LOC106330691, LOC106334895, LOC106302689, LOC106307319, LOC106320384, LOC106314136, LOC106314770, LOC106344866, LOC106293725, LOC106305641, LOC106292284, LOC106306216, LOC106297031, LOC106328799, LOC106330067, LOC106296229, LOC106333933, LOC106305605, LOC106342945, LOC106310143,
LOC106296073, LOC106342882, LOC106311580, LOC106298425, LOC106325255, LOC106292858, LOC106312203, LOC106320842, LOC106312834, LOC106303929, LOC106329818, LOC106344922, LOC106297474, LOC106313975, LOC106306236, LOC106344946, LOC106303807, LOC106294761, LOC106294184, LOC106300663, LOC106307610, LOC106302872, LOC106338048, LOC106306170, LOC106306703,
LOC106326668, LOC106339523, LOC106344192, LOC106345074, LOC106306349, LOC106343378, LOC106320214, LOC106334143, LOC106308872, LOC106324569, LOC106343556, LOC106327967, LOC106301905, LOC106311656, LOC106300797, LOC106332103, LOC106310793, LOC106341763, LOC106334491, LOC106342236, LOC106295159, LOC106296631, LOC106319362, LOC106310443, LOC106305963,
LOC106318550, LOC106315638, LOC106319356, LOC106296972, LOC106324108, LOC106339737, LOC106300089, LOC106298400, LOC106326166, LOC106313806, LOC106293579, LOC106333786, LOC106342961, LOC106301425, LOC106308548, LOC106337293, LOC106302732, LOC106342159, LOC106310705, LOC106292376, LOC106327222, LOC106335690, LOC106317536, LOC106344774, LOC106342128,
LOC106321776, LOC106305930, LOC106309627, LOC106292795, LOC106294702, LOC106316713, LOC106294019, LOC106322378, LOC106334430, LOC106342180, LOC106306737, LOC106335423, LOC106334582, LOC106297044, LOC106331985, LOC106297412, LOC106292538, LOC106315799, LOC106330855, LOC106334898, LOC106334075, LOC106303399, LOC106328780, LOC106332755, LOC106297232,
LOC106335733, LOC106330232, LOC106313983, LOC106306315, LOC106322663, LOC106292307, LOC106310558, LOC106318231, LOC106344734, LOC106342779, LOC106297679, LOC106301840, LOC106300485, LOC106342981, LOC106303133, LOC106320626, LOC106317183, LOC106337680, LOC106333502, LOC106324926, LOC106325936, LOC106295870, LOC106308462, LOC106312233, LOC106307282,
LOC106312463, LOC106316564, LOC106301575, LOC106302727, LOC106305457, LOC106337670, LOC106329789, LOC106298188, rpl2, LOC106307750, LOC106320321, LOC106312640, LOC106339820, LOC106303759, LOC106293249, LOC106324303, LOC106304682, LOC106320447, LOC106325645, LOC106297761, LOC106334704, LOC106322477, LOC106312948, LOC106330687, LOC106338168,
LOC106338632, LOC106318214, LOC106318595, LOC106325493, LOC106307617, LOC106336116, LOC106338573, LOC106341222, LOC106318962, LOC106339375, LOC106301035, LOC106344816, LOC106325556, LOC106340433, LOC106292165, LOC106324503, LOC106314742, LOC106295470, LOC106337797, LOC106326565, LOC106332251, LOC106298459, LOC106344482, LOC106313175, LOC106329557,
LOC106310275, LOC106326709, LOC106336220, LOC106342853, LOC106325714, LOC106343553, LOC106324409, LOC106340776, LOC106301435, LOC106339431, LOC106304779, LOC106316435, LOC106306098, LOC106296652, LOC106337556, LOC106325651, LOC106310924, LOC106298356, LOC106302457, LOC106343389, LOC106319788, LOC106327509, LOC106293958, LOC106294850, LOC106306942,
LOC106311547, LOC106317653, LOC106299995, LOC106338634, LOC106315475, LOC106321802, LOC106312191, LOC106299043, LOC106327626, LOC106301399, LOC106308767, LOC106337646, LOC106295233, LOC106308422, LOC106334552, LOC106297577, LOC106339736, LOC106341386, LOC106328026, LOC106303393, LOC106333884, LOC106339408, LOC106297977, LOC106318746, LOC106295375,
LOC106340269, LOC106318232, LOC106337508, LOC106334771, LOC106296216, LOC106334126, LOC106336242, LOC106334655, LOC106293388, LOC106318015, LOC106300676, LOC106321502, LOC106301591, LOC106304251, LOC106335365, LOC106329982, LOC106320987, LOC106311234, LOC106335250, LOC106309783, LOC106305349, LOC106312030, LOC106322918, LOC106299980, LOC106315116,
LOC106332248, LOC106343951, LOC106309751, LOC106302447, LOC106302650, LOC106311163, LOC106300317, LOC106312478, LOC106343108, LOC106301814, LOC106344159, LOC106329343, LOC106300526, LOC106338282, LOC106301550, LOC106292648, LOC106307879, LOC106300115, LOC106335017, LOC106343341, LOC106330823, LOC106293630, LOC106304060, LOC106324773, LOC106333661,
LOC106304183, LOC106322238, LOC106334519, LOC106340936, LOC106300226, LOC106325265, LOC106319513, LOC106330097, LOC106294140, LOC106301800, LOC106329697, LOC106338902, LOC106318422, LOC106294678, LOC106324781, LOC106343227, LOC106323199, LOC106327095, LOC106324480, LOC106300449, LOC106323296, LOC106315400, LOC106333060, LOC106324603, LOC106304824,
LOC106343991, LOC106303461, LOC106310875, LOC106331067, LOC106294304, LOC106318653, LOC106301430, LOC106342869, LOC106315633, LOC106312089, LOC106339336, LOC106304956, LOC106333609, LOC106319494, LOC106322253, LOC106315183, LOC106294211, LOC106343761, LOC106336064, LOC106332192, LOC106302397, LOC106292510, LOC106337174, LOC106336149, LOC106336677,
LOC106295154, LOC106316995, LOC106334701, LOC106327648, LOC106304595, LOC106340266, LOC106292323, LOC106312231, LOC106328011, LOC106303727, LOC106315315, LOC106320273, LOC106313344, LOC106339851, LOC106295937, LOC106293562, LOC106295665, LOC106326774, LOC106302868, LOC106311305, LOC106329445, LOC106319071, LOC106330453, LOC106327979, LOC106308554,
LOC106333062, LOC106335875, LOC106317893, LOC106335355, LOC106308552, LOC106337307, LOC106309348, LOC106302159, LOC106337943, LOC106331850, LOC106297002, LOC106319874, LOC106336048, LOC106305407, LOC106306424, LOC106313691, LOC106298045, LOC106308629, LOC106319064, LOC106310481, LOC106303677, LOC106308701, LOC106317277, LOC106338058, LOC106324525,
LOC106307419, LOC106310750, LOC106311702, LOC106296875, LOC106298352, LOC106316530, LOC106328300, LOC106295725, trnD, LOC106304562, LOC106343866, LOC106318241, LOC106303314, LOC106332905, LOC106309293, LOC106303387, LOC106327169, LOC106326456, LOC106296861, LOC106307740, LOC106317905, LOC106317298, LOC106341287, LOC106297999, LOC106300882,
LOC106340012, LOC106299905, LOC106300034, LOC106322873, LOC106310595, LOC106324299, LOC106336606, LOC106323073, LOC106304126, LOC106293686, LOC106313321, LOC106315163, LOC106292777, LOC106323747, LOC106301467, LOC106312300, LOC106330641, TRNAA-AGC, LOC106327791, LOC106314091, LOC106302602, LOC106321144, LOC106325332, LOC106344662, LOC106311884,
LOC106294156, LOC106310488, LOC106306096, LOC106317560, LOC106292964, LOC106304777, LOC106325471, LOC106323020, LOC106335988, LOC106335378, LOC106329746, LOC106304743, LOC106334489, LOC106307592, LOC106294870, LOC106325282, LOC106301357, LOC106302911, LOC106302855, LOC106344942, LOC106303511, LOC106306069, LOC106332834, LOC106302683, LOC106319720,
LOC106310384, LOC106299868, LOC106325768, LOC106320142, LOC106300740, LOC106326436, LOC106342740, LOC106301319, LOC106338087, LOC106295113, LOC106333013, LOC106314608, LOC106295494, LOC106330069, LOC106295031, LOC106302509, LOC106342528, LOC106332047, LOC106325495, LOC106332117, LOC106314644, LOC106334409, LOC106339890, LOC106341490, LOC106314128,
LOC106323723, LOC106318258, LOC106306253, LOC106323968, LOC106341201, LOC106309948, LOC106332593, LOC106328381, LOC106296540, LOC106302787, LOC106340207, LOC106292752, LOC106337228, LOC106309671, LOC106315005, LOC106324211, LOC106315949, LOC106329838, LOC106337087, LOC106338661, LOC106324119, LOC106336943, LOC106320692, LOC106324464, LOC106294596,
LOC106315811, LOC106344784, LOC106299267, LOC106300831, LOC106315926, LOC106326726, LOC106300716, LOC106321780, LOC106327330, LOC106320354, TRNAL-AAG, LOC106342009, LOC106303148, LOC106326095, LOC106312581, LOC106296526, LOC106302231, LOC106330759, LOC106341343, LOC106329639, LOC106292558, LOC106335951
